Organism: Zostera marina
Source: MapMan bin assignment (PLAZA 5.0)

Genes assigned to this bin (6):
Zosma01g16260, Zosma03g28820, Zosma01g04490, Zosma05g32220, Zosma01g24700, Zosma05g04450

MapMan bin: Cell cycle organisation > DNA replication > telomere replication > telomeric dsDNA-binding protein
Identifier: 13.2.5.3
Parent bin: Cell cycle organisation > DNA replication > telomere replication
